Phytohormone action > signalling peptides > NCRP (non-cysteine-rich-peptide) category > CIF-peptide activity > CIF/TWS1-peptide receptor (GSO)
Aegilops tauschii, MapMan bin assignment (PLAZA 5.0)

Identifier: 11.10.1.4.3
Parent bin: Phytohormone action > signalling peptides > NCRP (non-cysteine-rich-peptide) category > CIF-peptide activity

Genes assigned to this bin (2):
- AET2Gv20489200
- AET1Gv20283700
